Ternary complex (LRRC7, CAMK2a, ACTN4)

Organism: Rattus norvegicus

Subunits:
Alpha-actinin-4 (Actn4, UniProt Q6P786). F-actin cross-linking protein which is thought to anchor actin to a variety of intracellular structures. This is a bundling protein. Probably involved in vesicular trafficking via its association with the CART complex. The CART complex is necessary for efficient transferrin receptor recycling but not for EGFR degradation. Involved in tight junction assembly in epithelial cells probably through interaction with MICALL2. Links MICALL2 to the actin cytoskeleton and recruits it to the tight junctions. May also function as a transcriptional coactivator, stimulating transcription mediated by the nuclear hormone receptors PPARG and RARA.
Calcium/calmodulin-dependent protein kinase type II subunit alpha (Camk2a, UniProt P11275), EC 2.7.11.17. Calcium/calmodulin-dependent protein kinase that functions autonomously after Ca(2+)/calmodulin-binding and autophosphorylation, and is involved in synaptic plasticity, neurotransmitter release and long-term potentiation. Member of the NMDAR signaling complex in excitatory synapses, it regulates NMDAR-dependent potentiation of the AMPAR and therefore excitatory synaptic transmission (PubMed:15312654). Regulates dendritic spine development. Also regulates the migration of developing neurons. Phosphorylates the transcription factor FOXO3 to activate its transcriptional activity (By similarity).
Leucine-rich repeat-containing protein 7 (Lrrc7, UniProt Q9JI42). Required for normal synaptic spine architecture and function. Necessary for DISC1 and GRM5 localization to postsynaptic density complexes and for both N-methyl D-aspartate receptor-dependent and metabotropic glutamate receptor-dependent long term depression (By similarity).

Regulation:
Calmodulin-like protein 6 activates (+) Ternary complex (LRRC7, CAMK2a, ACTN4)